LPS lipid A biosynthesis in Oceanospirillum linum

Class: Bacterial outer membrane biogenesis. Proteins placed by automatic annotation (unreviewed entries).

Member: glucosamine-1-phosphate N-acetyltransferase (EC 2.3.1.157); UDP-N-acetylglucosamine diphosphorylase (EC 2.7.7.23). Genes: glmU (BTA35_0210325, A0A1T1HBY2)
  alpha-D-glucosamine 1-phosphate + acetyl-CoA = N-acetyl-alpha-D-glucosamine 1-phosphate + CoA + H(+) [RHEA:13725]
  N-acetyl-alpha-D-glucosamine 1-phosphate + UTP + H(+) = UDP-N-acetyl-alpha-D-glucosamine + diphosphate [RHEA:13509]
Member: UDP-3-O-(3-hydroxymyristoyl)glucosamine N-acyltransferase (EC 2.3.1.191). Genes: lpxD (BTA35_0203875, A0A1T1HFP5)
  a UDP-3-O-[(3R)-3-hydroxyacyl]-alpha-D-glucosamine + a (3R)-hydroxyacyl-[ACP] = a UDP-2-N,3-O-bis[(3R)-3-hydroxyacyl]-alpha-D-glucosamine + holo-[ACP] + H(+) [RHEA:53836]
Member: lipid-A-disaccharide synthase (EC 2.4.1.182). Genes: lpxB (BTA35_0203860, A0A1T1HFK8)
  a lipid X + a UDP-2-N,3-O-bis[(3R)-3-hydroxyacyl]-alpha-D-glucosamine = a lipid A disaccharide + UDP + H(+) [RHEA:67828]
